Protein biosynthesis > mRNA quality control > NGD No-Go Decay > DOM34-HBS1 aberrant mRNA detection complex > component DOM34/LML1
Dioscorea dumetorum, MapMan bin assignment (PLAZA 5.0)

Identifier: 17.3.3.1.1
Parent bin: Protein biosynthesis > mRNA quality control > NGD No-Go Decay > DOM34-HBS1 aberrant mRNA detection complex

Genes assigned to this bin (1):
- DDU469G0072
